AMP biosynthesis via de novo pathway in Flavobacterium restrictum

Class: Purine metabolism. Proteins placed by automatic annotation (unreviewed entries).

Sub-pathway: AMP from IMP
Step 1 of 2: adenylosuccinate synthase (EC 6.3.4.4). Genes: purA (FNW21_02435, A0A553EAS3)
  IMP + L-aspartate + GTP = N(6)-(1,2-dicarboxyethyl)-AMP + GDP + phosphate + 2 H(+) [RHEA:15753]
Step 2 of 2: adenylosuccinate lyase (EC 4.3.2.2). Genes: purB (FNW21_04835, A0A553E8P9)
  N(6)-(1,2-dicarboxyethyl)-AMP = fumarate + AMP [RHEA:16853]
  (2S)-2-[5-amino-1-(5-phospho-beta-D-ribosyl)imidazole-4-carboxamido]succinate = 5-amino-1-(5-phospho-beta-D-ribosyl)imidazole-4-carboxamide + fumarate [RHEA:23920]
